A KEGG organism pathway
Organism: Pantoea allii (Prokaryotes > Bacteria > Enterobacteria > Pantoea)
The steps and any description are KEGG's general ones. This genome's genes are matched to them by orthology.
Only part of this genome's gene assignments is listed here.

Reactions
* 1-Deoxy-D-xylulose 5-phosphate => 2-C-Methyl-D-erythritol 4-phosphate. 2-C-Methyl-D-erythritol 4-phosphate + NADP+ <=> 1-Deoxy-D-xylulose 5-phosphate + NADPH + H+ (R05688, EC 1.1.1.267). Catalysed by 1-deoxy-D-xylulose-5-phosphate reductoisomerase: ispC (ACRPH8_17975).
* 2-C-Methyl-D-erythritol 2,4-cyclodiphosphate => 1-Hydroxy-2-methyl-2-butenyl 4-diphosphate. 2-C-Methyl-D-erythritol 2,4-cyclodiphosphate + 2 Reduced ferredoxin <=> 1-Hydroxy-2-methyl-2-butenyl 4-diphosphate + H2O + 2 Oxidized ferredoxin (R08689, EC 1.17.7.1). Catalysed by (E)-4-hydroxy-3-methylbut-2-enyl-diphosphate synthase: ispG (ACRPH8_05995).
* 2-C-Methyl-D-erythritol 2,4-cyclodiphosphate => 1-Hydroxy-2-methyl-2-butenyl 4-diphosphate. 1-Hydroxy-2-methyl-2-butenyl 4-diphosphate + H2O + Oxidized flavodoxin <=> 2-C-Methyl-D-erythritol 2,4-cyclodiphosphate + Reduced flavodoxin (R10859, EC 1.17.7.3). Catalysed by (E)-4-hydroxy-3-methylbut-2-enyl-diphosphate synthase: ispG.
* trans,trans-Farnesyl diphosphate => all-trans-Octaprenyl diphosphate. trans,trans-Farnesyl diphosphate + 5 Isopentenyl diphosphate <=> all-trans-Octaprenyl diphosphate + 5 Diphosphate (R09248, EC 2.5.1.90). Catalysed by octaprenyl-diphosphate synthase: ispB (ACRPH8_19725).

This pathway is Terpenoid backbone biosynthesis - Pantoea allii.
KEGG pathway palt00900
Class: Metabolism > Metabolism of terpenoids and polyketides

Modules complete in this genome
* C5 isoprenoid biosynthesis, non-mevalonate pathway (M00096)
